MapMan bin: RNA processing > pre-mRNA splicing > U12-type-intron-specific minor spliceosome
Species: Sorghum bicolor
Database: MapMan bin assignment (PLAZA 5.0)
Identifier: 16.2.4
Parent bin: RNA processing > pre-mRNA splicing
Child terms with annotated genes: RNA processing > pre-mRNA splicing > U12-type-intron-specific minor spliceosome > U11 small nuclear ribonucleoprotein particle (snRNP) (3); RNA processing > pre-mRNA splicing > U12-type-intron-specific minor spliceosome > U11/U12 small nuclear ribonucleoprotein particle (snRNP) (4); RNA processing > pre-mRNA splicing > U12-type-intron-specific minor spliceosome > splicing factor (RGH3) (1); RNA processing > pre-mRNA splicing > U12-type-intron-specific minor spliceosome > splicing factor (RBM48) (1)

RNA processing > pre-mRNA splicing > U12-type-intron-specific minor spliceosome > U11 small nuclear ribonucleoprotein particle (snRNP) (3):
LOC8054808, LOC8057050, LOC8081370

RNA processing > pre-mRNA splicing > U12-type-intron-specific minor spliceosome > U11/U12 small nuclear ribonucleoprotein particle (snRNP) (4):
LOC8074163, LOC8082553, LOC8083683, LOC8085799

RNA processing > pre-mRNA splicing > U12-type-intron-specific minor spliceosome > splicing factor (RGH3) (1):
LOC8064276

RNA processing > pre-mRNA splicing > U12-type-intron-specific minor spliceosome > splicing factor (RBM48) (1):
LOC8085166
